Pyridoxal 5'-phosphate biosynthesis in Saccharopolyspora spinosa

Class: Cofactor biosynthesis. Proteins placed by automatic annotation (unreviewed entries).

Member: pyridoxal 5'-phosphate synthase (glutamine hydrolyzing) (EC 4.3.3.6). Genes: pdxS (A8926_7283, A0A2N3Y879)
  aldehydo-D-ribose 5-phosphate + D-glyceraldehyde 3-phosphate + L-glutamine = pyridoxal 5'-phosphate + L-glutamate + phosphate + 3 H2O + H(+) [RHEA:31507]
Member: pyridoxal 5'-phosphate synthase (glutamine hydrolyzing) (EC 4.3.3.6); glutaminase (EC 3.5.1.2). Genes: pdxT (A8926_7279, A0A2N3Y8A0)
  aldehydo-D-ribose 5-phosphate + D-glyceraldehyde 3-phosphate + L-glutamine = pyridoxal 5'-phosphate + L-glutamate + phosphate + 3 H2O + H(+) [RHEA:31507]
  L-glutamine + H2O = L-glutamate + NH4(+) [RHEA:15889]
